Target: FOXC2
Organism: Homo sapiens
Evidence: text mining, prediction, high-throughput screens or automatic expansion of pathway diagrams; not curated as such by hand
Identifier: Q99958
Protein name: Forkhead box protein C2

Text-mined or predicted regulation:
1. GSC (Homeobox protein goosecoid) induces transcription of FOXC2 [GEREDB; PMID 17537911]
2. MEOX1 (Homeobox protein MOX-1) represses transcription of FOXC2 [GEREDB; PMID 19782461]
3. Transcription factors without a cited paper, each regulates transcription of FOXC2: CTCF [ENCODE-proximal, PAZAR, DoRothEA confidence D]; EGR1, STAT1 [PAZAR, DoRothEA confidence D]; RAD21, SUZ12 [ENCODE-proximal]